Snodgrassella alvi Acer02
=========================

Carbohydrate-active enzymes of this genome, by CAZy family (locus or protein name [GenBank protein]).
Taxonomy ID: 1196083
Lineage: cellular organisms; Bacteria; Pseudomonadati; Pseudomonadota; Betaproteobacteria; Neisseriales; Neisseriaceae; Snodgrassella
Glycoside Hydrolases (GH) in 10 proteins; GlycosylTransferases (GT) in 23 proteins; Carbohydrate Esterases (CE) in 1 proteins; Carbohydrate-Binding Modules (CBM) in 4 proteins

GH3 (1): ABV523_13065 (NagZ) [XDT84895.1]
GH23 (3): ABV523_15520 [XCK24885.1]; ABV523_04435 [XDT85530.1]; ABV523_17520 [XDT84518.1]
GH23+CBM50+CBM50 (1): ABV523_18010 [XDT84694.1]
GH102 (1): ABV523_07915 [XDT85283.1]
GH103 (2): ABV523_14065 (fragment) [XCK24704.1]; ABV523_18280 (MltB) [XDT84812.1]
GHnc (2): ABV523_17885 [XDT84656.1]; ABV523_08380 [XCK23995.2]
GT2 (9): ABV523_15710 (fragment) [XCK26105.1]; ABV523_15715 (fragment) [XCK24905.1]; ABV523_07465 (fragment) [XCK25879.1]; ABV523_08220 (fragment) [XCK23970.1]; ABV523_08925 [XCK24069.1]; ABV523_07460 (fragment) [XCK25878.2]; ABV523_16455 [XDT85258.1]; ABV523_17985 [XDT84678.1]; ABV523_16525 [XDT85290.1]
GT8 (1): ABV523_07485 [XCK25972.2]
GT19 (3): ABV523_10400 (fragment) [XCK24255.1]; ABV523_10395 (fragment) [XCK24254.1]; ABV523_16110 (LpxB) [XDT85110.1]
GT25 (1): ABV523_07470 [XCK25880.1]
GT28 (1): ABV523_04595 (MurG) [XDT85516.1]
GT30 (1): ABV523_03735 (WaaA) [XDT85595.1]
GT32 (1): ABV523_16460 [XDT85259.1]
GT51 (2): ABV523_13785 (MtgA) [XDT84832.1]; ABV523_03040 [XDT84408.1]
GT104 (1): ABV523_07085 (EarP) [XCK25832.1]
GT119 (2): ABV523_00525 (RodA) [XDT84620.1]; ABV523_04600 (FtsW) [XDT85515.1]
GTnc (1): ABV523_07830 (fragment) [XCK25908.1]
CE11 (1): ABV523_08595 (LpxC) [XCK24028.1]
CBM50 (3): ABV523_16225 [XDT85155.1]; ABV523_16220 [XDT85147.1]; ABV523_12410 [XDT84953.1]